D-Amino acid metabolism - Cyanobacterium aponinum
KEGG pathway can00470
Organism: Cyanobacterium aponinum (Prokaryotes > Bacteria > Cyanobacteriota > Cyanobacterium)
Derived from the reference map by orthology, which does not show that the pathway is active here.
Class: Metabolism > Metabolism of other amino acids

Reactions:
  L-Alanine <=> D-Alanine (R00401, EC 5.1.1.1). Catalysed by alanine racemase: Cyan10605_1453.
  D-Alanine => D-Alanyl-D-alanine. ATP + 2 D-Alanine <=> ADP + Orthophosphate + D-Alanyl-D-alanine (R01150, EC 6.3.2.4). Catalysed by D-alanine-D-alanine ligase: Cyan10605_0656.
  D-Glutamine => D-Glutamate. D-Glutamine + H2O <=> D-Glutamate + Ammonia (R01579, EC 3.5.1.2). Catalysed by phosphoribosylformylglycinamidine synthase subunit PurQ / glutaminase: Cyan10605_2221.
  D-Glutamate => UDP-N-acetylmuramoyl-L-alanyl-D-glutamate. ATP + UDP-N-acetylmuramoyl-L-alanine + D-Glutamate <=> ADP + Orthophosphate + UDP-N-acetylmuramoyl-L-alanyl-D-glutamate (R02783, EC 6.3.2.9). Catalysed by UDP-N-acetylmuramoylalanine--D-glutamate ligase: Cyan10605_0934.
  L-Glutamate <=> D-Glutamate (R00260, EC 5.1.1.3). Catalysed by glutamate racemase: Cyan10605_1246.
  LL-2,6-Diaminoheptanedioate <=> meso-2,6-Diaminoheptanedioate (R02735, EC 5.1.1.7). Catalysed by diaminopimelate epimerase: Cyan10605_0557.
  meso-2,6-Diaminoheptanedioate => L-Lysine. meso-2,6-Diaminoheptanedioate <=> L-Lysine + CO2 (R00451, EC 4.1.1.20). Catalysed by diaminopimelate decarboxylase: Cyan10605_2509.
